Coenzyme metabolism > tetrapyrrol biosynthesis > 5-aminolevulinic acid formation > glutamyl-tRNA reductase regulation > regulatory factor (GluTRBP)
Davidia involucrata, MapMan bin assignment (PLAZA 5.0)

Identifier: 7.12.1.3.2
Parent bin: Coenzyme metabolism > tetrapyrrol biosynthesis > 5-aminolevulinic acid formation > glutamyl-tRNA reductase regulation

Genes assigned to this bin (1):
- Dinv20356
